One subsystem of EMBL GEMs Dictyoglomus turgidum DSM 6724, a genome-scale metabolic model of Dictyoglomus turgidum DSM 6724: 26 reactions and 24 genes.
The model file names no subsystems; reactions are grouped by the subsystem or pathway that their identifiers have in BiGG, VMH, KEGG or MetaCyc, so a group may be only a fragment of its pathway.

reaction | equation | compartment | EC | gene rule | PMID
Acetylornithine deacetylase | N2-Acetyl-L-ornithine + H2O => Acetate + Ornithine | cytosol | 3.5.1.16 | - | -
Ornithine carbamoyltransferase | Carbamoyl phosphate + Ornithine <=> L-Citrulline + H+ + Phosphate | cytosol | 2.1.3.3 | YP_002353676.1 | -
Argininosuccinate synthase | L-Aspartate + ATP + L-Citrulline => AMP + N(omega)-(L-Arginino)succinate + H+ + Diphosphate | cytosol | 6.3.4.5 | YP_002353655.1 or YP_002353673.1 | -
Argininosuccinate lyase | N(omega)-(L-Arginino)succinate <=> L-Arginine + Fumarate | cytosol | 4.3.2.1 | YP_002353667.1 | -
Arginine decarboxylase | L-Arginine + H+ => Agmatine + CO2 | cytosol | 4.1.1.19 | - | -
Agmatinase | Agmatine + H2O => Putrescine + Urea | cytosol | 3.5.3.11 | YP_002353302.1 | -
Spermidine synthase | S-Adenosylmethioninamine + Putrescine => 5-Methylthioadenosine + H+ + Spermidine | cytosol | 2.5.1.16 | YP_002353283.1 or YP_002353348.1 | -
Methylthioadenosine nucleosidase | 5-Methylthioadenosine + H2O => 5-Methylthio-D-ribose + Adenine | cytosol | 3.2.2.9 | YP_002352378.1 | -
5  methylthioadenosine phosphorylase | 5-Methylthioadenosine + Phosphate => Adenine + 5-Methylthio-5-deoxy-D-ribose 1-phosphate | cytosol | 2.4.2.28 | YP_002352823.1 | -
5-methylthioribose-1-phosphate isomerase | 5-Methylthio-5-deoxy-D-ribose 1-phosphate <=> 5-Methylthio-5-deoxy-D-ribulose 1-phosphate | cytosol | 5.3.1.23 | YP_002352824.1 | -
5-Methylthio-5-deoxy-D-ribulose 1-phosphate dehydratase | 5-Methylthio-5-deoxy-D-ribulose 1-phosphate => H2O + 2,3-diketo-5-methylthio-1-phosphopentane | cytosol | 4.2.1.109 | - | -
2 3 diketo 5 methylthio 1 phosphopentane degradation reaction | 3 H2O + 2,3-diketo-5-methylthio-1-phosphopentane => Formate + 6 H+ + Phosphate + 2-keto-4-methylthiobutyrate | cytosol | - | - | -
2-keto-4-methylthiobutyrate transamination | L-Glutamate + 2-keto-4-methylthiobutyrate => 2-Oxoglutarate + L-Methionine | cytosol | 2.6.1.5, 2.6.1.57 | YP_002353029.1 | -
Acetylornithine transaminase | N2-Acetyl-L-ornithine + 2-Oxoglutarate <=> N-Acetyl-L-glutamate 5-semialdehyde + L-Glutamate | cytosol | 2.6.1.11 | YP_002353670.1 | -
N-acetyl-g-glutamyl-phosphate reductase | N-Acetyl-L-glutamate 5-semialdehyde + NADP+ + Phosphate <=> N-Acetyl-L-glutamyl 5-phosphate + H+ + NADPH | cytosol | 1.2.1.38 | YP_002353672.1 | -
N-acetylglutamate synthase | Acetyl-CoA + L-Glutamate => N-Acetyl-L-glutamate + CoA + H+ | cytosol | 2.3.1.1 | YP_002352844.1 or YP_002353671.1 | -
Acetylglutamate kinase | N-Acetyl-L-glutamate + ATP => N-Acetyl-L-glutamyl 5-phosphate + ADP | cytosol | 2.7.2.8 | YP_002353243.1 | -
Glutamate 5-kinase | ATP + L-Glutamate => ADP + L-Glutamate 5-phosphate | cytosol | 2.7.2.11 | YP_002352729.1 | -
Glutamate-5-semialdehyde dehydrogenase | L-Glutamate 5-phosphate + H+ + NADPH => L-Glutamate 5-semialdehyde + NADP+ + Phosphate | cytosol | 1.2.1.41 | YP_002353191.1 | -
L-glutamate 5-semialdehyde dehydratase (spontaneous) | L-Glutamate 5-semialdehyde => 1-Pyrroline-5-carboxylate + H+ + H2O | cytosol | - | none (spontaneous) | -
Pyrroline-5-carboxylate reductase | 1-Pyrroline-5-carboxylate + 2 H+ + NADPH => NADP+ + L-Proline | cytosol | 1.5.1.2 | YP_002353192.1 | -
Pyrroline-5-carboxylate reductase(nadh) | 1-Pyrroline-5-carboxylate + 2 H+ + NADH => NAD+ + L-Proline | cytosol | 1.5.99.8 | YP_002353192.1 | -
Ornithine transaminase | 2-Oxoglutarate + Ornithine => L-Glutamate + L-Glutamate 5-semialdehyde | cytosol | 2.6.1.13 | YP_002353670.1 | -
Adenosylmethionine decarboxylase | S-Adenosyl-L-methionine + H+ => S-Adenosylmethioninamine + CO2 | cytosol | 4.1.1.50 | YP_002353303.1 or YP_002353349.1 | -
Carbamoyl-phosphate synthase (glutamine-hydrolysing) | 2 ATP + L-Glutamine + H2O + Bicarbonate => 2 ADP + Carbamoyl phosphate + L-Glutamate + 2 H+ + Phosphate | cytosol | 6.3.5.5 | YP_002353668.1 and YP_002353669.1 | -
Succinate-semialdehyde dehydrogenase (NADP) | H2O + NADP+ + Succinic semialdehyde => 2 H+ + NADPH + Succinate | cytosol | 1.2.1.79 | YP_002352396.1 | -

Genes: YP_002353243.1, YP_002352844.1, YP_002353671.1, YP_002353670.1, YP_002353303.1, YP_002353349.1, YP_002353302.1, YP_002353672.1, YP_002353667.1, YP_002353655.1, YP_002353673.1, YP_002353668.1, YP_002353669.1, YP_002353191.1, YP_002352729.1, YP_002352378.1, YP_002352823.1, YP_002352824.1, YP_002353676.1, YP_002353192.1, YP_002353283.1, YP_002353348.1, YP_002352396.1, YP_002353029.1

Subsystem: Arginine and proline metabolism